Pathway: Biotin metabolism - Sulfurihydrogenibium sp. YO3AOP1
KEGG pathway sul00780
Organism: Sulfurihydrogenibium sp. YO3AOP1 (Prokaryotes > Bacteria > Aquificota > Sulfurihydrogenibium)
Genes are placed on KEGG's reference pathway by orthology. The organism may not use every step.
Class: Metabolism > Metabolism of cofactors and vitamins

Biotin (vitamin H or vitamin B7) is the essential cofactor of biotin-dependent carboxylases, such as pyruvate carboxylase and acetyl-CoA carboxylase. Mammals cannot synthesize biotin, while in bacteria, fungi, and plants it is synthesized from pimelate thioester through different pathways. In E. coli and many organisms, pimelate thioester is derived from malonyl-ACP. The pathway starts with the methylation to malonyl-ACP methyl ester, followed by the fatty acid chain elongation cycle to form pimeloyl-ACP methyl ester, which is then demethylated to form pimeloyl-ACP. Pimeloyl-ACP is converted to biotin through the final four steps in the biotin bicyclic ring assembly, which are conserved among biotin-producing organisms. In B. subtilis, biotin is derived from pimeloyl-ACP formed by oxidative cleavage of long-chain acyl-ACPs. Some bacteria synthesize biotin from pimeloyl-CoA derived from pimelate. Biotin is covalently attached to biotin-dependent carboxylase by biotin protein ligase, also known as holocarboxylase synthase in mammals, to form an active holocarboxylase. After degradation of the biotinylated carboxylase into biocytin, it is further degraded by biotinidase to release free biotin, which is recycled in holocarboxylase synthesis. Biotin is catabolized by beta-oxidation of the valeric acid side chain or oxidation of sulfur in the heterocyclic ring.

## Pimeloyl-ACP biosynthesis, BioC-BioH pathway, malonyl-ACP => pimeloyl-ACP (module M00572, complete in this genome)
(1) Malonyl-[acyl-carrier protein] => Malonyl-[acp] methyl ester. S-Adenosyl-L-methionine + Malonyl-[acyl-carrier protein] <=> S-Adenosyl-L-homocysteine + Malonyl-[acp] methyl ester (R09543, EC 2.1.1.197). Catalysed by malonyl-CoA O-methyltransferase: SYO3AOP1_1705.
(2) Malonyl-[acp] methyl ester => 3-Ketoglutaryl-[acp] methyl ester. Malonyl-[acp] methyl ester + Malonyl-[acyl-carrier protein] <=> 3-Ketoglutaryl-[acp] methyl ester + CO2 + Acyl-carrier protein (R10115, EC 2.3.1.179). Catalysed by 3-oxoacyl-[acyl-carrier-protein] synthase II: SYO3AOP1_1673.
(3) 3-Ketoglutaryl-[acp] methyl ester => 3-Hydroxyglutaryl-[acp] methyl ester. 3-Ketoglutaryl-[acp] methyl ester + NADPH + H+ <=> 3-Hydroxyglutaryl-[acp] methyl ester + NADP+ (R10116, EC 1.1.1.100). Catalysed by 3-oxoacyl-[acyl-carrier protein] reductase: SYO3AOP1_1671.
(4) 3-Hydroxyglutaryl-[acp] methyl ester => Enoylglutaryl-[acp] methyl ester. 3-Hydroxyglutaryl-[acp] methyl ester <=> Enoylglutaryl-[acp] methyl ester + H2O (R10117, EC 4.2.1.59). Catalysed by 3-hydroxyacyl-[acyl-carrier-protein] dehydratase: SYO3AOP1_1491.
(5) Enoylglutaryl-[acp] methyl ester => Glutaryl-[acp] methyl ester. Enoylglutaryl-[acp] methyl ester + NADPH + H+ <=> Glutaryl-[acp] methyl ester + NADP+ (R10118, EC 1.3.1.10). Catalysed by enoyl-[acyl-carrier protein] reductase I: SYO3AOP1_1263.
(6) Glutaryl-[acp] methyl ester => 3-Ketopimeloyl-[acp] methyl ester. Glutaryl-[acp] methyl ester + Malonyl-[acyl-carrier protein] <=> 3-Ketopimeloyl-[acp] methyl ester + CO2 + Acyl-carrier protein (R10119, EC 2.3.1.179). Catalysed by 3-oxoacyl-[acyl-carrier-protein] synthase II: SYO3AOP1_1673.
(7) 3-Ketopimeloyl-[acp] methyl ester => 3-Hydroxypimeloyl-[acp] methyl ester. 3-Ketopimeloyl-[acp] methyl ester + NADPH + H+ <=> 3-Hydroxypimeloyl-[acp] methyl ester + NADP+ (R10120, EC 1.1.1.100). Catalysed by 3-oxoacyl-[acyl-carrier protein] reductase: SYO3AOP1_1671.
(8) 3-Hydroxypimeloyl-[acp] methyl ester => Enoylpimeloyl-[acp] methyl ester. 3-Hydroxypimeloyl-[acp] methyl ester <=> Enoylpimeloyl-[acp] methyl ester + H2O (R10121, EC 4.2.1.59). Catalysed by 3-hydroxyacyl-[acyl-carrier-protein] dehydratase: SYO3AOP1_1491.
(9) Enoylpimeloyl-[acp] methyl ester => Pimeloyl-[acyl-carrier protein] methyl ester. Enoylpimeloyl-[acp] methyl ester + NADPH + H+ <=> Pimeloyl-[acyl-carrier protein] methyl ester + NADP+ (R10122, EC 1.3.1.10). Catalysed by enoyl-[acyl-carrier protein] reductase I: SYO3AOP1_1263.
(10) Pimeloyl-[acyl-carrier protein] methyl ester => Pimeloyl-[acyl-carrier protein]. Pimeloyl-[acyl-carrier protein] methyl ester + H2O <=> Pimeloyl-[acyl-carrier protein] + Methanol (R09725, EC 3.1.1.85). Catalysed by pimeloyl-[acyl-carrier protein] methyl ester esterase: SYO3AOP1_1704.

## Biotin biosynthesis, pimeloyl-ACP/CoA => biotin (module M00123, complete in this genome)
(1) Pimeloyl-[acyl-carrier protein] => 8-Amino-7-oxononanoate. Pimeloyl-[acyl-carrier protein] + L-Alanine <=> 8-Amino-7-oxononanoate + Acyl-carrier protein + CO2 (R10124, EC 2.3.1.47). Catalysed by 8-amino-7-oxononanoate synthase: SYO3AOP1_0317.
(2) New starting compound: Pimeloyl-CoA => 8-Amino-7-oxononanoate. Pimeloyl-CoA + L-Alanine <=> 8-Amino-7-oxononanoate + CoA + CO2 (R03210, EC 2.3.1.47). Catalysed by 8-amino-7-oxononanoate synthase: SYO3AOP1_0317.
(3) 8-Amino-7-oxononanoate => 7,8-Diaminononanoate. S-Adenosyl-L-methionine + 8-Amino-7-oxononanoate <=> S-Adenosyl-4-methylthio-2-oxobutanoate + 7,8-Diaminononanoate (R03231, EC 2.6.1.62). Catalysed by adenosylmethionine---8-amino-7-oxononanoate aminotransferase: SYO3AOP1_1028.
(4) 7,8-Diaminononanoate => Dethiobiotin. ATP + 7,8-Diaminononanoate + CO2 <=> ADP + Orthophosphate + Dethiobiotin (R03182, EC 6.3.3.3). Catalysed by dethiobiotin synthetase: SYO3AOP1_1157.
(5) Dethiobiotin => Biotin. Dethiobiotin + Sulfur donor + 2 S-Adenosyl-L-methionine + 2 e- + 2 H+ <=> Biotin + 2 L-Methionine + 2 5'-Deoxyadenosine (R01078, EC 2.8.1.6). Catalysed by biotin synthase: SYO3AOP1_0604.

## Further reactions
  Pimelate => Pimeloyl-CoA. ATP + Pimelate + CoA <=> AMP + Diphosphate + Pimeloyl-CoA (R03209, EC 6.2.1.14). Catalysed by 6-carboxyhexanoate--CoA ligase: SYO3AOP1_1703.
  8-Amino-7-(carboxyamino)nonanoate => Dethiobiotin. 8-Amino-7-(carboxyamino)nonanoate + ATP <=> Dethiobiotin + ADP + Orthophosphate (R12934, EC 6.3.3.3). Catalysed by dethiobiotin synthetase: SYO3AOP1_1157.
  Biotin => Biotinyl-5'-AMP. ATP + Biotin <=> Diphosphate + Biotinyl-5'-AMP (R01074, EC 6.3.4.15). Catalysed by BirA family transcriptional regulator, biotin operon repressor / biotin---[acetyl-CoA-carboxylase] ligase: SYO3AOP1_0788.
  Biotinyl-5'-AMP => Holo-[carboxylase]. Biotinyl-5'-AMP + Apo-[carboxylase] <=> AMP + Holo-[carboxylase] (R05145, EC 6.3.4.15). Catalysed by BirA family transcriptional regulator, biotin operon repressor / biotin---[acetyl-CoA-carboxylase] ligase: SYO3AOP1_0788.

## Compounds on the reference map, across all species
L-Lysine; Urea; Biotin; 7,8-Diaminononanoate; Pimeloyl-CoA; 8-Amino-7-oxononanoate; Malonyl-[acyl-carrier protein]; Biotinyl-CoA; Dethiobiotin; Pimelate; Biocytin; Biotinyl-5'-AMP; Holo-[carboxylase]; Malonyl-[acp] methyl ester; Pimeloyl-[acyl-carrier protein]; Pimeloyl-[acyl-carrier protein] methyl ester; 3-Ketoglutaryl-[acp] methyl ester; 3-Hydroxyglutaryl-[acp] methyl ester; Enoylglutaryl-[acp] methyl ester; Glutaryl-[acp] methyl ester; 3-Ketopimeloyl-[acp] methyl ester; 3-Hydroxypimeloyl-[acp] methyl ester; Enoylpimeloyl-[acp] methyl ester; Bisnorbiotin; Tetranorbiotin; Biotin sulfoxide; Biotin sulfone; Long-chain acyl-[acyl-carrier protein]

## Modules complete in this genome
  Biotin biosynthesis, pimeloyl-ACP/CoA => biotin (M00123)
  Pimeloyl-ACP biosynthesis, BioC-BioH pathway, malonyl-ACP => pimeloyl-ACP (M00572)
  Biotin biosynthesis, BioW pathway, pimelate => pimeloyl-CoA => biotin (M00577)
